A KEGG organism pathway
Organism: Diachasma alloeum (Eukaryotes > Animals > Insects > Hymenoptera)
The steps and any description are KEGG's general ones. This genome's genes are matched to them by orthology.

[Reaction sequence 1 (genes listed for only part of it)]
1) L-Tryptophan => 5-Hydroxy-L-tryptophan. Tetrahydrobiopterin + L-Tryptophan + Oxygen <=> 5-Hydroxy-L-tryptophan + Dihydrobiopterin + H2O (R01814, EC 1.14.16.4). Catalysed by tryptophan 5-monooxygenase: Trhn (107046653).
2) 5-Hydroxy-L-tryptophan => Serotonin. 5-Hydroxy-L-tryptophan <=> Serotonin + CO2 (R02701, EC 4.1.1.28). Catalysed by aromatic-L-amino-acid/L-tryptophan decarboxylase: Ddc (107038036).
3) Serotonin => N-Acetylserotonin. Reaction R02911. No gene is listed for this step.
4) N-Acetylserotonin => Melatonin. Reaction R03130. No gene is listed for this step.

[Further reactions]
  L-Tryptophan => L-Formylkynurenine. L-Tryptophan + Oxygen <=> L-Formylkynurenine (R00678, EC 1.13.11.11). Catalysed by tryptophan 2,3-dioxygenase: vermilion (107039838).
  L-Formylkynurenine => L-Kynurenine. L-Formylkynurenine + H2O <=> Formate + L-Kynurenine (R01959, EC 3.5.1.9). Catalysed by arylformamidase: KFase (107046071).
  L-Kynurenine => 3-Hydroxy-L-kynurenine. L-Kynurenine + Oxygen + NADPH + H+ <=> 3-Hydroxy-L-kynurenine + NADP+ + H2O (R01960, EC 1.14.13.9). Catalysed by kynurenine 3-monooxygenase: cn (107044470).
  L-Tryptophan => Tryptamine. L-Tryptophan <=> Tryptamine + CO2 (R00685, EC 4.1.1.105, 4.1.1.28). Catalysed by aromatic-L-amino-acid/L-tryptophan decarboxylase: Ddc.
  3-Hydroxyanthranilate => Cinnavalininate. 2 3-Hydroxyanthranilate + 4 Oxygen <=> Cinnavalininate + 2 Superoxide + 2 Hydrogen peroxide + 2 H+ (R02670, EC 1.11.1.6). Catalysed by catalase: Cat (107043382).
  Indole-3-acetaldehyde => Indole-3-acetate. Indole-3-acetaldehyde + NAD+ + H2O <=> Indole-3-acetate + NADH + H+ (R02678, EC 1.2.1.3). Catalysed by aldehyde dehydrogenase (NAD+): 107036768, 107036769, Aldh (107037815); aldehyde dehydrogenase family 7 member A1: Aldh7A1 (107037433).
  Formylanthranilate => Anthranilate. Formylanthranilate + H2O <=> Formate + Anthranilate (R00988, EC 3.5.1.9). Catalysed by arylformamidase: KFase.
  L-Kynurenine => 4-(2-Aminophenyl)-2,4-dioxobutanoate. L-Kynurenine + 2-Oxoglutarate <=> 4-(2-Aminophenyl)-2,4-dioxobutanoate + L-Glutamate (R01956, EC 2.6.1.7). Catalysed by kynurenine---oxoglutarate transaminase / cysteine-S-conjugate beta-lyase / glutamine---phenylpyruvate transaminase: Kyat (107038947); kynurenine/2-aminoadipate aminotransferase: 107038241, 107048235.
  3-Hydroxy-L-kynurenine => 4-(2-Amino-3-hydroxyphenyl)-2,4-dioxobutanoate. 3-Hydroxy-L-kynurenine + 2-Oxoglutarate <=> 4-(2-Amino-3-hydroxyphenyl)-2,4-dioxobutanoate + L-Glutamate (R04171, EC 2.6.1.7). Catalysed by kynurenine---oxoglutarate transaminase / cysteine-S-conjugate beta-lyase / glutamine---phenylpyruvate transaminase: Kyat; kynurenine/2-aminoadipate aminotransferase: 107038241, 107048235.
  2-Oxoadipate => Glutaryl-CoA. 2-Oxoadipate + CoA + NAD+ <=> Glutaryl-CoA + CO2 + NADH + H+ (R01933, EC 1.2.1.-). Catalysed by dihydrolipoyl dehydrogenase: 107035693; 2-oxoglutarate dehydrogenase E2 component (dihydrolipoamide succinyltransferase): 107043232; 2-oxoadipate dehydrogenase E1 component: 107039194.
  Glutaryl-CoA => Crotonoyl-CoA. Glutaryl-CoA + Electron-transferring flavoprotein <=> Crotonoyl-CoA + Reduced electron-transferring flavoprotein + CO2 (R02488, EC 1.3.8.6). Catalysed by glutaryl-CoA dehydrogenase: 107047880.
  Crotonoyl-CoA => (S)-3-Hydroxybutanoyl-CoA. (S)-3-Hydroxybutanoyl-CoA <=> Crotonoyl-CoA + H2O (R03026, EC 4.2.1.17). Catalysed by enoyl-CoA hydratase / long-chain 3-hydroxyacyl-CoA dehydrogenase: Mtpalpha (107036133).
  Acetoacetyl-CoA => Acetyl-CoA. 2 Acetyl-CoA <=> CoA + Acetoacetyl-CoA (R00238, EC 2.3.1.9). Catalysed by acetyl-CoA C-acetyltransferase: Acat2 (107043774), Acat1 (107037836).
  5-Hydroxy-N-formylkynurenine => 5-Hydroxykynurenine. 5-Hydroxy-N-formylkynurenine + H2O <=> 5-Hydroxykynurenine + Formate (R04911, EC 3.5.1.9). Catalysed by arylformamidase: KFase.
  5-Hydroxykynurenine => 5-Hydroxykynurenamine. 5-Hydroxykynurenamine + CO2 <=> 5-Hydroxykynurenine (R04909, EC 4.1.1.28). Catalysed by aromatic-L-amino-acid/L-tryptophan decarboxylase: Ddc.
  5-Hydroxyindoleacetaldehyde => 5-Hydroxyindoleacetate. 5-Hydroxyindoleacetaldehyde + NAD+ + H2O <=> 5-Hydroxyindoleacetate + H+ + NADH (R04903, EC 1.2.1.3). Catalysed by aldehyde dehydrogenase (NAD+): 107036768, 107036769, Aldh; aldehyde dehydrogenase family 7 member A1: Aldh7A1.

Name of this pathway: Tryptophan metabolism - Diachasma alloeum
KEGG pathway dam00380
Class: Metabolism > Amino acid metabolism
